RNA processing > pre-mRNA splicing > U6-associated LSm accessory ribonucleoprotein complex > component LSm3
Pisum sativum, MapMan bin assignment (PLAZA 5.0)

Identifier: 16.2.3.3
Parent bin: RNA processing > pre-mRNA splicing > U6-associated LSm accessory ribonucleoprotein complex

Genes assigned to this bin (1):
- Psat7g153480
